A KEGG organism pathway
Organism: Cajanus cajan (pigeon pea) (Eukaryotes > Plants > Eudicots > Pea family)
The steps and any description are KEGG's general ones. This genome's genes are matched to them by orthology.

Reaction sequence 1
Step 1: 1D-myo-Inositol 1,3,4-trisphosphate => 1D-myo-Inositol 1,3,4,6-tetrakisphosphate. ATP + 1D-myo-Inositol 1,3,4-trisphosphate <=> ADP + 1D-myo-Inositol 1,3,4,6-tetrakisphosphate (R03429, EC 2.7.1.159). Catalysed by inositol-1,3,4-trisphosphate 5/6-kinase / inositol-tetrakisphosphate 1-kinase: 109791328, 109796596, 109810819, 109812231, 109817019; inositol-1,3,4-trisphosphate 5/6-kinase: ITPK4 (109795701).
Step 2: 1D-myo-Inositol 1,3,4,6-tetrakisphosphate => 1D-myo-Inositol 1,3,4,5,6-pentakisphosphate. ATP + 1D-myo-Inositol 1,3,4,6-tetrakisphosphate <=> ADP + 1D-myo-Inositol 1,3,4,5,6-pentakisphosphate (R03478, EC 2.7.1.140). Catalysed by inositol-polyphosphate multikinase: 109800354, 109812939, 109812951.
Step 3: 1D-myo-Inositol 1,3,4,5,6-pentakisphosphate => Phytic acid. Phytic acid + ADP <=> 1D-myo-Inositol 1,3,4,5,6-pentakisphosphate + ATP (R05202, EC 2.7.1.158). Catalysed by inositol-pentakisphosphate 2-kinase: 109801800, 109817489.

Reaction sequence 2 (genes listed for only part of it)
Step 1: 1-Phosphatidyl-D-myo-inositol => 1-Phosphatidyl-1D-myo-inositol 4-phosphate. ATP + 1-Phosphatidyl-D-myo-inositol <=> ADP + 1-Phosphatidyl-1D-myo-inositol 4-phosphate (R03361, EC 2.7.1.67). Catalysed by phosphatidylinositol 4-kinase A: 109802274; phosphatidylinositol 4-kinase B: 109799468, 109807441.
Step 2: 1-Phosphatidyl-1D-myo-inositol 4-phosphate => 1-Phosphatidyl-D-myo-inositol 4,5-bisphosphate. ATP + 1-Phosphatidyl-1D-myo-inositol 4-phosphate <=> ADP + 1-Phosphatidyl-D-myo-inositol 4,5-bisphosphate (R03469, EC 2.7.1.68). Catalysed by 1-phosphatidylinositol-4-phosphate 5-kinase: 109787804, 109789388, 109791198, 109795853, 109797807, 109804305, PIP5K4 (109805490), 109808174, 109808253, PIP5K9 (109814335), 109815650, 109816836, 109819094.
Step 3: 1-Phosphatidyl-D-myo-inositol 4,5-bisphosphate => D-myo-Inositol 1,4,5-trisphosphate. 1-Phosphatidyl-D-myo-inositol 4,5-bisphosphate + H2O <=> D-myo-Inositol 1,4,5-trisphosphate + 1,2-Diacyl-sn-glycerol (R03435, EC 3.1.4.11). Catalysed by phosphatidylinositol phospholipase C, delta: 109790806, 109790807, 109791083, 109797332, 109803749, 109807238, 109811219.
Step 4: D-myo-Inositol 1,4,5-trisphosphate => 1D-myo-Inositol 1,3,4,5-tetrakisphosphate. Reaction R03433. No gene is listed for this step.

Further reactions
* 1D-myo-Inositol 1,3,4,5-tetrakisphosphate => 1D-myo-Inositol 1,3,4-trisphosphate. 1D-myo-Inositol 1,3,4,5-tetrakisphosphate + H2O <=> 1D-myo-Inositol 1,3,4-trisphosphate + Orthophosphate (R03430, EC 3.1.3.56). Catalysed by type I inositol polyphosphate 5-phosphatase IP5P1/2: 109800886, 109809354.
* 1D-myo-Inositol 1,3,4-trisphosphate => D-myo-Inositol 3,4-bisphosphate. 1D-myo-Inositol 1,3,4-trisphosphate + H2O <=> D-myo-Inositol 3,4-bisphosphate + Orthophosphate (R03427, EC 3.1.3.57). Catalysed by 3'(2'), 5'-bisphosphate nucleotidase / inositol polyphosphate 1-phosphatase: SAL1 (109812821).
* 1D-myo-Inositol 3-phosphate => myo-Inositol. 1D-myo-Inositol 3-phosphate + H2O <=> myo-Inositol + Orthophosphate (R01187, EC 3.1.3.25). Catalysed by myo-inositol-1(or 4)-monophosphatase: IMPL1 (109814950), 109814957; inositol-phosphate phosphatase / L-galactose 1-phosphate phosphatase: 109804004, 109808510; inositol-phosphate phosphatase / L-galactose 1-phosphate phosphatase / histidinol-phosphatase: IMPL2 (109788874).
* 1-Phosphatidyl-D-myo-inositol => Inositol 1-phosphate. 1-Phosphatidyl-D-myo-inositol + H2O <=> Inositol 1-phosphate + 1,2-Diacyl-sn-glycerol (R03332, EC 3.1.4.11, 3.1.4.3). Catalysed by phospholipase C: 109788557, NPC6 (109797808), 109800900, NPC1 (109804460), NPC2 (109811194), 109812479; phosphatidylinositol phospholipase C, delta: 109790806, 109790807, 109791083, 109797332, 109803749, 109807238, 109811219.
* Inositol 1-phosphate => myo-Inositol. Inositol 1-phosphate + H2O <=> myo-Inositol + Orthophosphate (R01185, EC 3.1.3.25). Catalysed by myo-inositol-1(or 4)-monophosphatase: IMPL1, 109814957; inositol-phosphate phosphatase / L-galactose 1-phosphate phosphatase: 109804004, 109808510; inositol-phosphate phosphatase / L-galactose 1-phosphate phosphatase / histidinol-phosphatase: IMPL2.
* 3-Oxopropanoate => Acetyl-CoA. 3-Oxopropanoate + CoA + NAD+ <=> Acetyl-CoA + CO2 + NADH + H+ (R00705, EC 1.2.1.18, 1.2.1.27). Catalysed by malonate-semialdehyde dehydrogenase (acetylating) / methylmalonate-semialdehyde dehydrogenase: 109803240, 109803242, ALDH6B2 (109805205).
* 3-Oxopropanoate => Acetyl-CoA. 3-Oxopropanoate + CoA + NADP+ <=> Acetyl-CoA + CO2 + NADPH + H+ (R00706, EC 1.2.1.18). Catalysed by malonate-semialdehyde dehydrogenase (acetylating) / methylmalonate-semialdehyde dehydrogenase: 109803240, 109803242, ALDH6B2.
* Glycerone phosphate => D-Glyceraldehyde 3-phosphate. D-Glyceraldehyde 3-phosphate <=> Glycerone phosphate (R01015, EC 5.3.1.1). Catalysed by triosephosphate isomerase (TIM): TIM (109797724), TPI (109806686).
* myo-Inositol => D-Glucuronate. myo-Inositol + Oxygen <=> D-Glucuronate + H2O (R01184, EC 1.13.99.1). Catalysed by inositol oxygenase: 109799565, 109799646, 109808903.
* myo-Inositol => 1-Phosphatidyl-D-myo-inositol. CDP-diacylglycerol + myo-Inositol <=> CMP + 1-Phosphatidyl-D-myo-inositol (R01802, EC 2.7.8.11). Catalysed by CDP-diacylglycerol--inositol 3-phosphatidyltransferase: 109798755.
* 1-Phosphatidyl-D-myo-inositol => 1-Phosphatidyl-1D-myo-inositol 3-phosphate. ATP + 1-Phosphatidyl-D-myo-inositol <=> ADP + 1-Phosphatidyl-1D-myo-inositol 3-phosphate (R03362, EC 2.7.1.137). Catalysed by phosphatidylinositol 3-kinase: VPS34 (109798596).
* 1-Phosphatidyl-1D-myo-inositol 3-phosphate => 1-Phosphatidyl-D-myo-inositol. 1-Phosphatidyl-1D-myo-inositol 3-phosphate + H2O <=> 1-Phosphatidyl-D-myo-inositol + Orthophosphate (R03363, EC 3.1.3.67). Catalysed by phosphatidylinositol-3,4,5-trisphosphate 3-phosphatase and dual-specificity protein phosphatase PTEN: 109802757, PTEN1 (109802926), PEN2 (109808624), 109811180.
* Phosphatidylinositol-3,4,5-trisphosphate => 1-Phosphatidyl-D-myo-inositol 4,5-bisphosphate. Phosphatidylinositol-3,4,5-trisphosphate + H2O <=> 1-Phosphatidyl-D-myo-inositol 4,5-bisphosphate + Orthophosphate (R04513, EC 3.1.3.67). Catalysed by phosphatidylinositol-3,4,5-trisphosphate 3-phosphatase and dual-specificity protein phosphatase PTEN: 109802757, PTEN1, PEN2, 109811180.
* 1-Phosphatidyl-1D-myo-inositol 3-phosphate => 1-Phosphatidyl-1D-myo-inositol 3,5-bisphosphate. ATP + 1-Phosphatidyl-1D-myo-inositol 3-phosphate <=> ADP + 1-Phosphatidyl-1D-myo-inositol 3,5-bisphosphate (R05802, EC 2.7.1.150). Catalysed by 1-phosphatidylinositol-3-phosphate 5-kinase: FAB1A (109808013), FAB1D (109812184), FAB1B (109817515), FAB1C (109818314).
* 1-Phosphatidyl-1D-myo-inositol 3,5-bisphosphate => 1-Phosphatidyl-1D-myo-inositol 5-phosphate. 1-Phosphatidyl-1D-myo-inositol 3,5-bisphosphate + H2O <=> 1-Phosphatidyl-1D-myo-inositol 5-phosphate + Orthophosphate (R10928, EC 3.1.3.95). Catalysed by myotubularin-related protein 1/2: 109789438.
* 1-Phosphatidyl-1D-myo-inositol 3,5-bisphosphate => 1-Phosphatidyl-1D-myo-inositol 3-phosphate. 1-Phosphatidyl-1D-myo-inositol 3,5-bisphosphate + H2O <=> 1-Phosphatidyl-1D-myo-inositol 3-phosphate + Orthophosphate (R12124, EC 3.1.3.-). Catalysed by phosphatidylinositol 3,5-bisphosphate 5-phosphatase: ATSAC1 (109798431), 109808533, 109809219, 109819187.
* 1-Phosphatidyl-1D-myo-inositol 4-phosphate => 1-Phosphatidyl-D-myo-inositol. 1-Phosphatidyl-1D-myo-inositol 4-phosphate + H2O <=> 1-Phosphatidyl-D-myo-inositol + Orthophosphate (R11680, EC 3.1.3.-). Catalysed by phosphatidylinositol 4-phosphatase: 109792808, 109800610, SAC8 (109815401).
* myo-Inositol => 1D-myo-Inositol 3-phosphate. ATP + myo-Inositol <=> ADP + 1D-myo-Inositol 3-phosphate (R07279, EC 2.7.1.64). Catalysed by 1D-myo-inositol 3-kinase: MIK (109811215).
* D-myo-Inositol 1,4,5-trisphosphate => 1D-myo-Inositol 1,4-bisphosphate. D-myo-Inositol 1,4,5-trisphosphate + H2O <=> 1D-myo-Inositol 1,4-bisphosphate + Orthophosphate (R03394, EC 3.1.3.56). Catalysed by type I inositol polyphosphate 5-phosphatase IP5P1/2: 109800886, 109809354.
* 1D-myo-Inositol 1,4-bisphosphate => myo-Inositol 4-phosphate. 1D-myo-Inositol 1,4-bisphosphate + H2O <=> myo-Inositol 4-phosphate + Orthophosphate (R03393, EC 3.1.3.57). Catalysed by 3'(2'), 5'-bisphosphate nucleotidase / inositol polyphosphate 1-phosphatase: SAL1.
* myo-Inositol 4-phosphate => myo-Inositol. myo-Inositol 4-phosphate + H2O <=> myo-Inositol + Orthophosphate (R01186, EC 3.1.3.25). Catalysed by myo-inositol-1(or 4)-monophosphatase: IMPL1, 109814957; inositol-phosphate phosphatase / L-galactose 1-phosphate phosphatase: 109804004, 109808510; inositol-phosphate phosphatase / L-galactose 1-phosphate phosphatase / histidinol-phosphatase: IMPL2.
* D-myo-Inositol 1,4,5-trisphosphate => 1D-myo-Inositol 1,4,5,6-tetrakisphosphate. ATP + D-myo-Inositol 1,4,5-trisphosphate <=> ADP + 1D-myo-Inositol 1,4,5,6-tetrakisphosphate (R05800, EC 2.7.1.151). Catalysed by inositol-polyphosphate multikinase: 109800354, 109812939, 109812951.
* 1D-myo-Inositol 1,4,5,6-tetrakisphosphate => 1D-myo-Inositol 1,3,4,5,6-pentakisphosphate. ATP + 1D-myo-Inositol 1,4,5,6-tetrakisphosphate <=> ADP + 1D-myo-Inositol 1,3,4,5,6-pentakisphosphate (R05801, EC 2.7.1.151). Catalysed by inositol-polyphosphate multikinase: 109800354, 109812939, 109812951.
* 1D-myo-Inositol 1,3,4,5-tetrakisphosphate => D-myo-Inositol 1,4,5-trisphosphate. 1D-myo-Inositol 1,3,4,5-tetrakisphosphate + H2O <=> D-myo-Inositol 1,4,5-trisphosphate + Orthophosphate (R03434, EC 3.1.3.62). Catalysed by multiple inositol-polyphosphate phosphatase / 2,3-bisphosphoglycerate 3-phosphatase: 109809735.
* 1D-myo-Inositol 1,3,4-trisphosphate => 1D-myo-Inositol 1,3,4,5-tetrakisphosphate. ATP + 1D-myo-Inositol 1,3,4-trisphosphate <=> ADP + 1D-myo-Inositol 1,3,4,5-tetrakisphosphate (R03428, EC 2.7.1.159). Catalysed by inositol-1,3,4-trisphosphate 5/6-kinase / inositol-tetrakisphosphate 1-kinase: 109791328, 109796596, 109810819, 109812231, 109817019; inositol-1,3,4-trisphosphate 5/6-kinase: ITPK4.
* Phytic acid => 1-Diphosinositol pentakisphosphate. ATP + Phytic acid <=> ADP + 1-Diphosinositol pentakisphosphate (R05799, EC 2.7.4.24). Catalysed by inositol-hexakisphosphate/diphosphoinositol-pentakisphosphate 1-kinase: 109788027, 109796117.
* 5-PP-InsP5 => 1D-myo-Inositol 1,5-bis(diphosphate) 2,3,4,6-tetrakisphosphate. ATP + 5-PP-InsP5 <=> ADP + 1D-myo-Inositol 1,5-bis(diphosphate) 2,3,4,6-tetrakisphosphate (R08964, EC 2.7.4.24). Catalysed by inositol-hexakisphosphate/diphosphoinositol-pentakisphosphate 1-kinase: 109788027, 109796117.
* 1D-myo-Inositol 3,4,5,6-tetrakisphosphate <=> 1D-myo-Inositol 1,3,4,5,6-pentakisphosphate. ATP + 1D-myo-Inositol 3,4,5,6-tetrakisphosphate <=> ADP + 1D-myo-Inositol 1,3,4,5,6-pentakisphosphate (R03479, EC 2.7.1.134). Catalysed by inositol-1,3,4-trisphosphate 5/6-kinase / inositol-tetrakisphosphate 1-kinase: 109791328, 109796596, 109810819, 109812231, 109817019.
* D-Glucose 6-phosphate <=> 1D-myo-Inositol 3-phosphate (R07324, EC 5.5.1.4). Catalysed by myo-inositol-1-phosphate synthase: 109809271, 109816353.

Other genes on the map
* 109812167: type IV inositol polyphosphate 5-phosphatase 3
* 109819201: type IV inositol polyphosphate 5-phosphatase 9-like isoform X1

The pathway described above: Inositol phosphate metabolism - Cajanus cajan (pigeon pea)
KEGG pathway ccaj00562
Class: Metabolism > Carbohydrate metabolism

Modules complete in this genome
* Inositol phosphate metabolism, Ins(1,3,4)P3 => phytate (M00132)
* UDP-GlcA biosynthesis, myo-inositol => GlcA => UDP-GlcA (M00994)
